Organism: Porticoccaceae bacterium LTM1, genome GCA_030252795.1 (Gammaproteobacteria); 7 of 11 orthologous groups of one pathway present.

- ThiC, 4-amino-2-methyl-5-hydroxymethylpyrimidine (HMP) synthase ThiC (COG0422; EC 4.1.99.17): QP938_12415 (WIO74091.1, 648 aa)
- ThiD, Hydroxymethylpyrimidine/phosphomethylpyrimidine kinase (COG0351; EC 2.7.1.49;EC 2.7.4.7): QP938_12435 (WIO74095.1, 509 aa)
- ThiS, Sulfur carrier protein ThiS (COG2104): QP938_12430 (WIO74094.1, 65 aa)
- ThiE, Thiamine monophosphate synthase (COG0352; EC 2.5.1.3): QP938_12435 (WIO74095.1, 509 aa)
- ThiI, Adenylyl- and sulfurtransferase ThiI (COG0301; EC 2.8.1.4): QP938_11435 (WIO73899.1, 492 aa)
- ThiG, Thiazole synthase ThiGH, ThiG subunit (COG2022; EC 2.8.1.10): QP938_12425 (WIO74093.1, 259 aa)
- ThiL, Thiamine monophosphate kinase (COG0611; EC 2.7.4.16): QP938_11775 (WIO73966.1, 320 aa)
Not found in this genome: ThiH (COG1060), ThiM (COG2145), ThiN (COG1564), ThiR (COG1992)

Pathway or system: Thiamine biosynthesis.
